Cysteine Metabolism in Lactobacillus sucicola DSM 21376 JCM 15457
Subsystem of EMBL GEMs Lactobacillus sucicola DSM 21376 JCM 15457, a genome-scale metabolic model of Lactobacillus sucicola DSM 21376 JCM 15457. It holds 11 reactions and 10 genes.
The model file names no subsystems; reactions are grouped by the subsystem or pathway that their identifiers have in BiGG, VMH, KEGG or MetaCyc, so a group may be only a fragment of its pathway.

- Cys-Gly + H2O => L-Cysteine + Glycine in the cytosol. Alanyl aminopeptidase (cys-gly) (EC 3.4.13.18), encoded by WP_034989168.1.
- O-Acetyl-L-serine + Reduced thioredoxin + Thiosulfate <=> Acetate + L-Cysteine + H+ + Sulfite + Oxidized thioredoxin in the cytosol. Cysteine synthase  Thiosulfate (EC 2.5.1.47, 2.5.1.49, 4.2.99.8), encoded by WP_034987295.1.
- L-Cysteine + H2O => Hydrogen sulfide + Ammonium + Pyruvate in the cytosol. Cysteine Desulfhydrase (EC 4.4.1.8), encoded by WP_034986921.1.
- O-Acetyl-L-serine + Hydrogen sulfide => Acetate + L-Cysteine + H+ in the cytosol. Cysteine synthase (EC 2.5.1.65), encoded by WP_034987295.1 or WP_034990000.1.
- O-Acetyl-L-serine + Hydrogen sulfide => Acetate + L-Cysteine in the cytosol. Cysteine synthase (EC 2.5.1.47, 2.5.1.65), encoded by WP_034987295.1.
- ATP + GTP + H2O + Sulfate => Adenosine 5'-phosphosulfate + GDP + Phosphate + Diphosphate in the cytosol. Sulfate adenyltransferase (EC 2.7.7.4), encoded by WP_034986720.1.
- Adenosine 5'-phosphosulfate + ATP => ADP + H+ + 3'-Phosphoadenylyl sulfate in the cytosol. Adenylyl-sulfate kinase (EC 2.7.1.25), encoded by WP_034988279.1.
- 3'-Phosphoadenylyl sulfate + Reduced thioredoxin => 2 H+ + Adenosine 3',5'-bisphosphate + Sulfite + Oxidized thioredoxin in the cytosol. Phosphoadenylyl-sulfate reductase (thioredoxin) (EC 1.8.4.8), encoded by WP_034987918.1.
- H2O + Adenosine 3',5'-bisphosphate => AMP + Phosphate in the cytosol. 3',5'-bisphosphate nucleotidase (EC 3.1.3.7), no gene assigned.
- Acetyl-CoA + L-Serine <=> O-Acetyl-L-serine + Coenzyme A in the cytosol. Serine O-acetyltransferase (EC 2.3.1.30), encoded by WP_034988139.1.
- O-Acetyl-L-serine + Thiosulfate => Acetate + S-Sulfo-L-cysteine in the cytosol. O-acetyl-L-serine sulfhydrylase (EC 2.5.1.47), encoded by WP_034987295.1 or WP_034988385.1 or WP_034989500.1.

Genes: WP_034988279.1, WP_034987295.1, WP_034989168.1, WP_034986921.1, WP_034990000.1, WP_034987918.1, WP_034986720.1, WP_034988139.1, WP_034988385.1, WP_034989500.1